Lipid metabolism > sphingolipid metabolism
Cyanidioschyzon merolae, MapMan bin assignment (Mercator4 X4, Ensembl Plants 39)

Identifier: 5.4
Parent bin: Lipid metabolism
Child terms with annotated genes: Lipid metabolism > sphingolipid metabolism > serine C-palmitoyltransferase complex (2); Lipid metabolism > sphingolipid metabolism > delta-4 sphingolipid desaturase (1); Lipid metabolism > sphingolipid metabolism > ceramide synthase (1); Lipid metabolism > sphingolipid metabolism > sphingolipid fatty acid 2-hydroxylase (1); Lipid metabolism > sphingolipid metabolism > sphingosine-1-phosphate lyase (1); Lipid metabolism > sphingolipid metabolism > glycosylinositol phosphorylceramide (GIPC) biosynthesis (1)

Lipid metabolism > sphingolipid metabolism > serine C-palmitoyltransferase complex (2):
- CYME_CMJ240C (serine palmitoyltransferase)
- CYME_CMN014C (probable serine palmitoyltransferase)

Lipid metabolism > sphingolipid metabolism > delta-4 sphingolipid desaturase (1):
CYME_CMP318C

Lipid metabolism > sphingolipid metabolism > ceramide synthase (1):
- CYME_CMM258C (similar to longevity assurance protein LAG1)

Lipid metabolism > sphingolipid metabolism > sphingolipid fatty acid 2-hydroxylase (1):
- CYME_CMO346C (similar to fatty acid hydroxylase)

Lipid metabolism > sphingolipid metabolism > sphingosine-1-phosphate lyase (1):
- CYME_CMT631C (sphingosine-1-phosphate lyase)

Lipid metabolism > sphingolipid metabolism > glycosylinositol phosphorylceramide (GIPC) biosynthesis (1):
CYME_CMK020C
